A KEGG organism pathway
Organism: Daphnia magna (water flea) (Eukaryotes > Animals > other Arthropods > Crustaceans)
Genes are placed on KEGG's reference pathway by orthology. The organism may not use every step.

## Reaction sequence 1
Step 1: Pantothenate => D-4'-Phosphopantothenate. ATP + Pantothenate <=> ADP + D-4'-Phosphopantothenate (R03018, EC 2.7.1.33). Catalysed by type II pantothenate kinase: fbl (116924217).
Step 2: D-4'-Phosphopantothenate => (R)-4'-Phosphopantothenoyl-L-cysteine. ATP + D-4'-Phosphopantothenate + L-Cysteine <=> AMP + Diphosphate + (R)-4'-Phosphopantothenoyl-L-cysteine (R04230, EC 6.3.2.51). Catalysed by phosphopantothenate---cysteine ligase (ATP): Ppcs (116926312).
Step 3: (R)-4'-Phosphopantothenoyl-L-cysteine => Pantetheine 4'-phosphate. (R)-4'-Phosphopantothenoyl-L-cysteine <=> Pantetheine 4'-phosphate + CO2 (R03269, EC 4.1.1.36). Catalysed by phosphopantothenoylcysteine decarboxylase: 116926146, 123471270.
Step 4: Pantetheine 4'-phosphate <=> Dephospho-CoA. ATP + Pantetheine 4'-phosphate <=> Diphosphate + Dephospho-CoA (R03035, EC 2.7.7.3). Catalysed by phosphopantetheine adenylyltransferase / dephospho-CoA kinase: Ppat-Dpck (116918433).
Step 5: Dephospho-CoA => CoA. ATP + Dephospho-CoA <=> ADP + CoA (R00130, EC 2.7.1.24). Catalysed by phosphopantetheine adenylyltransferase / dephospho-CoA kinase: Ppat-Dpck.

## Reaction sequence 2
Step 1: Uracil <=> 5,6-Dihydrouracil. 5,6-Dihydrouracil + NADP+ <=> Uracil + NADPH + H+ (R00978, EC 1.3.1.2). Catalysed by dihydropyrimidine dehydrogenase (NADP+): su(r) (116924817).
Step 2: 5,6-Dihydrouracil => 3-Ureidopropionate. 5,6-Dihydrouracil + H2O <=> 3-Ureidopropionate (R02269, EC 3.5.2.2). Catalysed by dihydropyrimidinase: 116932780, 123477535.
Step 3: 3-Ureidopropionate => beta-Alanine. 3-Ureidopropionate + H2O <=> beta-Alanine + CO2 + Ammonia (R00905, EC 3.5.1.6). Catalysed by beta-ureidopropionase: 116930813.
Step 4: New starting compound: Thymine => (R)-5,6-Dihydrothymine. (R)-5,6-Dihydrothymine + NADP+ <=> Thymine + NADPH + H+ (R01415, EC 1.3.1.2). Catalysed by dihydropyrimidine dehydrogenase (NADP+): su(r).
Step 5: (R)-5,6-Dihydrothymine => (R)-3-Ureidoisobutyrate. (R)-5,6-Dihydrothymine + H2O <=> (R)-3-Ureidoisobutyrate (R03055, EC 3.5.2.2). Catalysed by dihydropyrimidinase: 116932780, 123477535.
Step 6: (R)-3-Ureidoisobutyrate => (R)-3-Amino-2-methylpropanoate. (R)-3-Ureidoisobutyrate + H2O <=> (R)-3-Amino-2-methylpropanoate + CO2 + Ammonia (R04666, EC 3.5.1.6). Catalysed by beta-ureidopropionase: 116930813.

## Further reactions
- L-Valine <=> 3-Methyl-2-oxobutanoic acid. L-Valine + 2-Oxoglutarate <=> 3-Methyl-2-oxobutanoic acid + L-Glutamate (R01214, EC 2.6.1.42). Catalysed by branched-chain amino acid aminotransferase: 116935120, 123476796.
- L-Aspartate => beta-Alanine. L-Aspartate <=> beta-Alanine + CO2 (R00489, EC 4.1.1.11). Catalysed by sulfinoalanine decarboxylase / aspartate 1-decarboxylase: 116921474, black (116931141).
- 3-Aminopropanal => beta-Alanine. 3-Aminopropanal + NAD+ + H2O <=> beta-Alanine + NADH + H+ (R00904, EC 1.2.1.3). Catalysed by aldehyde dehydrogenase (NAD+): 116921253, Aldh (116922824), 116931188, 116932326, 116932752.
- Pantetheine 4'-phosphate <=> Dephospho-CoA. Dephospho-CoA + H2O <=> Pantetheine 4'-phosphate + AMP (R03036, EC 3.6.1.9). Catalysed by ectonucleotide pyrophosphatase/phosphodiesterase family member 1/3: 116917234, 116918600, 116918601.
- Pantetheine => Pantetheine 4'-phosphate. ATP + Pantetheine <=> ADP + Pantetheine 4'-phosphate (R02971, EC 2.7.1.33). Catalysed by type II pantothenate kinase: fbl.
- N-((R)-Pantothenoyl)-L-cysteine => (R)-4'-Phosphopantothenoyl-L-cysteine. ATP + N-((R)-Pantothenoyl)-L-cysteine <=> ADP + (R)-4'-Phosphopantothenoyl-L-cysteine (R04391, EC 2.7.1.33). Catalysed by type II pantothenate kinase: fbl.

Name of this pathway: Pantothenate and CoA biosynthesis - Daphnia magna (water flea)
KEGG pathway dmk00770
Class: Metabolism > Metabolism of cofactors and vitamins

## Modules complete in this genome
- Pyrimidine degradation, uracil => beta-alanine, thymine => 3-aminoisobutanoate (M00046)
- Coenzyme A biosynthesis, pantothenate => CoA (M00120)
